8030 (GEMsforTrophicLevels): Beta oxidation of di-unsaturated fatty acids (n-6) (peroxisomal)
Organism: Salmo salar
19 reactions and 20 genes.

reaction | equation | compartment | EC | gene rule | PMID
HMR_3301 | linoleoyl-CoA + O2 → H2O2 + trans,cis,cis-2,9,12-octadecatrienoyl-CoA | peroxisome | 1.3.3.6 | ENSSSAG00000039321 or LOC100380782 or acox3 | 8973539, 10407780, 11356167
HMR_3302 | H2O + trans,cis,cis-2,9,12-octadecatrienoyl-CoA → (3S)-3-hydroxylinoleoyl-CoA | peroxisome | 4.2.1.17 | (LOC106611334 or LOC106603767) and (ENSSSAG00000052819 or ehhadh) and (eci2 or LOC106590083) and LOC106606271 | 9920399, 10407780, 7923814, 9568246
HMR_3304 | (3S)-3-hydroxylinoleoyl-CoA + NAD+ → 3-oxolinoleoyl-CoA + H+ + NADH | peroxisome | 1.1.1.35, 1.1.1.211 | (ENSSSAG00000044969 or ENSSSAG00000045640) and (ENSSSAG00000052819 or ehhadh) and (hsd17b4 or ENSSSAG00000078154) | 7846063
HMR_3305 | 3-oxolinoleoyl-CoA + CoA → acetyl-CoA + cis,cis-palmito-7,10-dienoyl-CoA | peroxisome | 2.3.1.16 | (ENSSSAG00000044969 or ENSSSAG00000045640) and (myo5b or LOC106568167) | 10407780, 9920399, 7923814, 9568246
HMR_3306 | cis,cis-palmito-7,10-dienoyl-CoA + O2 → H2O2 + trans,cis,cis-2,7,10-hexadecatrienoyl-CoA | peroxisome | 1.3.3.6 | ENSSSAG00000039321 or LOC100380782 or acox3 | 8973539, 10407780, 11356167
HMR_3307 | H2O + trans,cis,cis-2,7,10-hexadecatrienoyl-CoA → (3S)-3-hydroxy-cis,cis-palmito-7,10-dienoyl-CoA | peroxisome | 4.2.1.17 | (LOC106611334 or LOC106603767) and (ENSSSAG00000052819 or ehhadh) and (eci2 or LOC106590083) and LOC106606271 | 9920399, 9568246, 7923814, 10407780, 7775433
HMR_3309 | (3S)-3-hydroxy-cis,cis-palmito-7,10-dienoyl-CoA + NAD+ → 3-oxo-cis,cis-7,10-hexadecadienoyl-CoA + H+ + NADH | peroxisome | 1.1.1.35, 1.1.1.211 | (ENSSSAG00000044969 or ENSSSAG00000045640) and (ENSSSAG00000052819 or ehhadh) and (hsd17b4 or ENSSSAG00000078154) | 10407780, 7775433
HMR_3310 | 3-oxo-cis,cis-7,10-hexadecadienoyl-CoA + CoA → acetyl-CoA + cis,cis-myristo-5,8-dienoyl-CoA | peroxisome | 2.3.1.16 | (ENSSSAG00000044969 or ENSSSAG00000045640) and (myo5b or LOC106568167) | 10407780, 9568246, 7923814, 9920399, 7775433
HMR_3311 | cis,cis-myristo-5,8-dienoyl-CoA + O2 → H2O2 + trans-2-cis,cis-5,8-tetradecatrienoyl-CoA | peroxisome | 1.3.3.6 | ENSSSAG00000039321 or LOC100380782 or acox3 | 8973539, 10407780, 11356167
HMR_3312 | H2O + trans-2-cis,cis-5,8-tetradecatrienoyl-CoA → 3(S)-hydroxy-(5Z,8Z)-tetradecadienoyl-CoA | peroxisome | 4.2.1.17 | (LOC106611334 or LOC106603767) and (ENSSSAG00000052819 or ehhadh) and (eci2 or LOC106590083) and LOC106606271 | 9920399, 10407780, 7923814, 9568246
HMR_3314 | 3(S)-hydroxy-(5Z,8Z)-tetradecadienoyl-CoA + NAD+ → 3-oxo-cis,cis-5,8-tetradecadienoyl-CoA + H+ + NADH | peroxisome | 1.1.1.35, 1.1.1.211 | (ENSSSAG00000044969 or ENSSSAG00000045640) and (ENSSSAG00000052819 or ehhadh) and (hsd17b4 or ENSSSAG00000078154) | 11451959
HMR_3315 | 3-oxo-cis,cis-5,8-tetradecadienoyl-CoA + CoA → acetyl-CoA + cis,cis-3,6-dodecadienoyl-CoA | peroxisome | 2.3.1.16 | (ENSSSAG00000044969 or ENSSSAG00000045640) and (myo5b or LOC106568167) | 10407780, 9920399, 7923814, 9568246
HMR_3316 | cis,cis-3,6-dodecadienoyl-CoA → trans,cis-lauro-2,6-dienoyl-CoA | peroxisome | 5.3.3.8 | (LOC106611334 or LOC106603767) and (ENSSSAG00000052819 or ehhadh) and (eci2 or LOC106590083) and LOC106606271 | 10407780
HMR_3317 | H2O + trans,cis-lauro-2,6-dienoyl-CoA → (3S)-3-hydroxydodec-cis-6-enoyl-CoA | peroxisome | 4.2.1.17 | (LOC106611334 or LOC106603767) and (ENSSSAG00000052819 or ehhadh) and (eci2 or LOC106590083) and LOC106606271 | 9920399, 10407780, 7923814, 9568246
HMR_3319 | (3S)-3-hydroxydodec-cis-6-enoyl-CoA + NAD+ → 3-oxolaur-6-cis-enoyl-CoA + H+ + NADH | peroxisome | 1.1.1.35, 1.1.1.211 | (ENSSSAG00000044969 or ENSSSAG00000045640) and (ENSSSAG00000052819 or ehhadh) and (hsd17b4 or ENSSSAG00000078154) | -
HMR_3320 | 3-oxolaur-6-cis-enoyl-CoA + CoA → 4-cis-decenoyl-CoA + acetyl-CoA | peroxisome | 2.3.1.16 | (ENSSSAG00000044969 or ENSSSAG00000045640) and (myo5b or LOC106568167) | 7923814, 9920399, 10407780, 9568246
Acyl Coenzyme A Oxidase | 4-cis-decenoyl-CoA → 2-trans-4-cis-decadienoyl-CoA + 2 H+ | peroxisome | 1.3.3.6 | ENSSSAG00000039321 or LOC100380782 or acox3 | 8973539, 10407780, 11356167
2, 4-Dienoyl Coenzyme A Reductase (NADPH) | 2-trans-4-cis-decadienoyl-CoA + H+ + NADH → NAD+ + trans-3-decenoyl-CoA | peroxisome | 1.3.1.34 | LOC106578292 or LOC106580438 or decr1 or decr2 | 7775433, 11356164
HMR_3323 | (2E)-decenoyl-CoA ⇌ trans-3-decenoyl-CoA | peroxisome | 5.3.3.8 | (LOC106611334 or LOC106603767) and (ENSSSAG00000052819 or ehhadh) and (eci2 or LOC106590083) and LOC106606271 | -

Genes: ENSSSAG00000039321, LOC100380782, acox3, LOC106611334, LOC106603767, ENSSSAG00000052819, ehhadh, eci2, LOC106590083, LOC106606271, ENSSSAG00000044969, ENSSSAG00000045640, hsd17b4, ENSSSAG00000078154, myo5b, LOC106568167, LOC106578292, LOC106580438, decr1, decr2